MapMan bin: Cellular respiration > oxidative phosphorylation > ATP synthase complex > peripheral MF1 subcomplex > subunit gamma
Species: Chenopodium quinoa
Database: MapMan bin assignment (PLAZA 5.0)
Identifier: 2.4.6.2.3
Parent bin: Cellular respiration > oxidative phosphorylation > ATP synthase complex > peripheral MF1 subcomplex

Genes assigned to this bin (2):
- LOC110700698 (ATP synthase subunit gamma, mitochondrial-like)
- LOC110726343 (ATP synthase subunit gamma, mitochondrial-like)
